Energy Metabolism in Nocardioides alpinus CGMCC 1 10697
Subsystem of EMBL GEMs Nocardioides alpinus CGMCC 1 10697, a genome-scale metabolic model of Nocardioides alpinus CGMCC 1 10697. It holds 3 reactions and 3 genes.
The model file names no subsystems; reactions are grouped by the subsystem or pathway that their identifiers have in BiGG, VMH, KEGG or MetaCyc, so a group may be only a fragment of its pathway.

reaction | equation | compartment | EC | gene rule | PMID
FADMQOR: Menaquinone:FAD oxidoreductase | FADH2 + Menaquinone 8 -> FAD + Menaquinol 8 | cytosol | - | WP_091194817.1 and WP_091197236.1 and WP_091197239.1 | -
HYDFDN2r: Ferredoxin NADPH linked hydrogenase | 2 H2 + NADP+ + Ferredoxin (oxidized form 4:2) <-> 3 H+ + NADPH + Ferredoxin (reduced form 4:2) | cytosol | - | - | -
NADFADOR: NAD:FAD oxidoreductase | FADH2 + 2 NAD+ + Ferredoxin (reduced form 4:2) <-> FAD + 2 NADH + Ferredoxin (oxidized form 4:2) | cytosol | - | WP_091197236.1 and WP_091197239.1 | -

Genes: WP_091194817.1, WP_091197236.1, WP_091197239.1